Ergot alkaloid biosynthesis in Heterodermia speciosa

Class: Alkaloid biosynthesis. Proteins placed by automatic annotation (unreviewed entries).

Other members. Genes: HETSPECPRED_008089 (A0A8H3EQ60)
